Pathway: Butanoate metabolism - Hymenobacter taeanensis
KEGG pathway hts00650
Organism: Hymenobacter taeanensis (Prokaryotes > Bacteria > Bacteroidota > Hymenobacter)
Projected from a reference pathway through KEGG orthologs, so not all of it need apply to this organism.
Class: Metabolism > Carbohydrate metabolism

## Reactions
  Acetyl-CoA <=> Acetoacetyl-CoA. 2 Acetyl-CoA <=> CoA + Acetoacetyl-CoA (R00238, EC 2.3.1.9). Catalysed by acetyl-CoA C-acetyltransferase: HMJ29_15695.
  (S)-3-Hydroxy-3-methylglutaryl-CoA => Acetoacetate + Acetyl-CoA. (S)-3-Hydroxy-3-methylglutaryl-CoA <=> Acetyl-CoA + Acetoacetate (R01360, EC 4.1.3.4). Catalysed by hydroxymethylglutaryl-CoA lyase: HMJ29_16845.
  Succinate semialdehyde => Succinate. Succinate semialdehyde + NAD+ + H2O <=> Succinate + NADH + H+ (R00713, EC 1.2.1.16). Catalysed by succinate-semialdehyde dehydrogenase / glutarate-semialdehyde dehydrogenase: HMJ29_16075.
  Succinate semialdehyde => Succinate. Succinate semialdehyde + NADP+ + H2O <=> Succinate + NADPH + H+ (R00714, EC 1.2.1.16, 1.2.1.79). Catalysed by succinate-semialdehyde dehydrogenase / glutarate-semialdehyde dehydrogenase: HMJ29_16075.
  Acetoacetate <=> Acetoacetyl-CoA. Succinyl-CoA + Acetoacetate <=> Succinate + Acetoacetyl-CoA (R00410, EC 2.8.3.5). Catalysed by 3-oxoacid CoA-transferase subunit A: HMJ29_01765; 3-oxoacid CoA-transferase subunit B: HMJ29_01775.
  Succinate <=> Fumarate. Quinone + Succinate <=> Hydroquinone + Fumarate (R02164, EC 1.3.5.1). Catalysed by succinate dehydrogenase flavoprotein subunit: HMJ29_13440; succinate dehydrogenase iron-sulfur subunit: HMJ29_13435; succinate dehydrogenase cytochrome b subunit: HMJ29_13445.
  Pyruvate => (S)-2-Acetolactate. (S)-2-Acetolactate + CO2 <=> 2 Pyruvate (R00226, EC 2.2.1.6). Catalysed by acetolactate synthase I/II/III large subunit: ilvB (HMJ29_00605); acetolactate synthase I/III small subunit: ilvN (HMJ29_00610).
  Butanoyl-CoA => Crotonoyl-CoA. Butanoyl-CoA + FAD <=> FADH2 + Crotonoyl-CoA (R01175, EC 1.3.8.1). Catalysed by butyryl-CoA dehydrogenase: HMJ29_04405.
  Crotonoyl-CoA <=> (S)-3-Hydroxybutanoyl-CoA. (S)-3-Hydroxybutanoyl-CoA <=> Crotonoyl-CoA + H2O (R03026, EC 4.2.1.150). Catalysed by short-chain-enoyl-CoA hydratase: HMJ29_04690.
  (S)-3-Hydroxybutanoyl-CoA <=> Acetoacetyl-CoA. (S)-3-Hydroxybutanoyl-CoA + NAD+ <=> Acetoacetyl-CoA + NADH + H+ (R01975, EC 1.1.1.35). Catalysed by 3-hydroxyacyl-CoA dehydrogenase: HMJ29_09540.
  (S)-3-Hydroxybutanoyl-CoA <=> Acetoacetyl-CoA. (S)-3-Hydroxybutanoyl-CoA + NADP+ <=> Acetoacetyl-CoA + NADPH + H+ (R01976, EC 1.1.1.157). Catalysed by 3-hydroxybutyryl-CoA dehydrogenase: HMJ29_07750, HMJ29_14660, HMJ29_17185.
